# Sulfur relay system - Shinella sumterensis
KEGG pathway ssum04122
Organism: Shinella sumterensis (Prokaryotes > Bacteria > Alphaproteobacteria > Shinella)
The steps and any description are KEGG's general ones. This genome's genes are matched to them by orthology.
Class: Genetic Information Processing > Folding, sorting and degradation

[Interactions and regulation (reference wiring, genes placed by orthology)]
  Q9314_00220 [iscS] activates sseA/Q9314_23940 [TST].
  Q9314_00220 [iscS] activates Q9314_13310 [tusA].
  moaD binds Q9314_08830 [moeB].
  moaD activates Q9314_04300 [MOCS2B].
  Q9314_00220 [iscS] activates Q9314_08830 [moeB].

[Genes]
  Q9314_00220: cysteine desulfurase family protein [K04487; EC 2.8.1.7]
  sseA (Q9314_00765): 3-mercaptopyruvate sulfurtransferase [K01011; EC 2.8.1.1, 2.8.1.2]
  Q9314_23940: sulfurtransferase [K01011; EC 2.8.1.1, 2.8.1.2]
  Q9314_13310: sulfurtransferase TusA family protein [K04085; EC 2.8.1.-]
  mnmA (Q9314_15190): tRNA 2-thiouridine(34) synthase MnmA [K00566; EC 2.8.1.13]
  Q9314_04300: molybdenum cofactor biosynthesis protein MoaE [K03635; EC 2.8.1.12]
  moaA (Q9314_18515): GTP 3',8-cyclase MoaA [K03639; EC 4.1.99.22]
  moaD (Q9314_04295): molybdopterin converting factor subunit 1 [K03636]
  Q9314_08830: molybdopterin-synthase adenylyltransferase MoeB [K21029; EC 2.7.7.80]
  moaC (Q9314_01815): cyclic pyranopterin monophosphate synthase MoaC [K03637; EC 4.6.1.17]
  moaB (Q9314_06700): molybdenum cofactor biosynthesis protein B [K03638; EC 2.7.7.75]
  thiS (Q9314_13980): sulfur carrier protein ThiS [K03154]
